LPS lipid A biosynthesis in Aminobacter aganoensis

Class: Bacterial outer membrane biogenesis. Proteins placed by automatic annotation (unreviewed entries).

Member: glucosamine-1-phosphate N-acetyltransferase (EC 2.3.1.157); UDP-N-acetylglucosamine diphosphorylase (EC 2.7.7.23). Genes: glmU (GGR00_000192, A0A7X0KI59)
  alpha-D-glucosamine 1-phosphate + acetyl-CoA = N-acetyl-alpha-D-glucosamine 1-phosphate + CoA + H(+) [RHEA:13725]
  N-acetyl-alpha-D-glucosamine 1-phosphate + UTP + H(+) = UDP-N-acetyl-alpha-D-glucosamine + diphosphate [RHEA:13509]
Member: UDP-3-O-(3-hydroxymyristoyl)glucosamine N-acyltransferase (EC 2.3.1.191). Genes: lpxD (GGR00_000302, A0A7X0F3U1)
  a UDP-3-O-[(3R)-3-hydroxyacyl]-alpha-D-glucosamine + a (3R)-hydroxyacyl-[ACP] = a UDP-2-N,3-O-bis[(3R)-3-hydroxyacyl]-alpha-D-glucosamine + holo-[ACP] + H(+) [RHEA:53836]
